# Lysosome - Brevibacillus brevis
KEGG pathway bbe04142
Organism: Brevibacillus brevis (Prokaryotes > Bacteria > Bacilli > Brevibacillus)
Genes are placed on KEGG's reference pathway by orthology. The organism may not use every step.
Class: Cellular Processes > Transport and catabolism

Genes
* BBR47_58600: conserved hypothetical membrane protein [K24915]
* BBR47_17990: hypothetical protein [K01197; EC 3.2.1.35]
